Thiamine diphosphate biosynthesis in Algisphaera agarilytica

Class: Cofactor biosynthesis. Proteins placed by automatic annotation (unreviewed entries).

Sub-pathway: thiamine phosphate from 4-amino-2-methyl-5-diphosphomethylpyrimidine and 4-methyl-5-(2-phosphoethyl)-thiazole
Step 1 of 1: thiamine phosphate synthase (EC 2.5.1.3). Genes: thiE (HNQ40_002276, A0A7X0LKI7)
  2-[(2R,5Z)-2-carboxy-4-methylthiazol-5(2H)-ylidene]ethyl phosphate + 4-amino-2-methyl-5-(diphosphooxymethyl)pyrimidine + 2 H(+) = thiamine phosphate + CO2 + diphosphate [RHEA:47844]
  4-methyl-5-(2-phosphooxyethyl)-thiazole + 4-amino-2-methyl-5-(diphosphooxymethyl)pyrimidine + H(+) = thiamine phosphate + diphosphate [RHEA:22328]
  2-(2-carboxy-4-methylthiazol-5-yl)ethyl phosphate + 4-amino-2-methyl-5-(diphosphooxymethyl)pyrimidine + 2 H(+) = thiamine phosphate + CO2 + diphosphate [RHEA:47848]

Sub-pathway: thiamine diphosphate from thiamine phosphate
Step 1 of 1: thiamine-phosphate kinase (EC 2.7.4.16). Genes: thiL (HNQ40_000257, A0A7X0H5E6)
  thiamine phosphate + ATP = thiamine diphosphate + ADP [RHEA:15913]

Not placed at a step:
Member: phosphomethylpyrimidine synthase (EC 4.1.99.17). Genes: thiC (HNQ40_000690, A0A7X0H465)
  5-amino-1-(5-phospho-beta-D-ribosyl)imidazole + S-adenosyl-L-methionine = 4-amino-2-methyl-5-(phosphooxymethyl)pyrimidine + CO + 5'-deoxyadenosine + formate + L-methionine + 3 H(+) [RHEA:24840]
Member: thiazole synthase (EC 2.8.1.10). Genes: thiG (HNQ40_002449, A0A7X0H7E0)
  [ThiS sulfur-carrier protein]-C-terminal-Gly-aminoethanethioate + 2-iminoacetate + 1-deoxy-D-xylulose 5-phosphate = [ThiS sulfur-carrier protein]-C-terminal Gly-Gly + 2-[(2R,5Z)-2-carboxy-4-methylthiazol-5(2H)-ylidene]ethyl phosphate + 2 H2O + H(+) [RHEA:26297]
